Organism: Chara braunii
Source: MapMan bin assignment (PLAZA 5.0)

Genes assigned to this bin (1):
- CBR_g28880

MapMan bin: Protein modification > glycosylation > N-linked glycosylation > oligosaccharyl transferase (OST) complex > component DGL1
Identifier: 18.1.1.5.5
Parent bin: Protein modification > glycosylation > N-linked glycosylation > oligosaccharyl transferase (OST) complex
